Organism: Secale cereale
Source: MapMan bin assignment (PLAZA 5.0)

Genes assigned to this bin (2):
- GWHGASIY019769
- GWHGASIY019799

MapMan bin: Solute transport > carrier-mediated transport > CDF superfamily > CaCA family > magnesium cation:proton antiporter (MHX)
Identifier: 24.2.9.1.3
Parent bin: Solute transport > carrier-mediated transport > CDF superfamily > CaCA family
